Organism: Utricularia gibba
Source: MapMan bin assignment (PLAZA 5.0)

Genes assigned to this bin (2):
- unitig_748.g8003
- unitig_748.g8002

MapMan bin: Protein modification > lipidation > Cys-linked prenylation > farnesyl-L-cysteine lyase (FLCY)
Identifier: 18.3.2.2
Parent bin: Protein modification > lipidation > Cys-linked prenylation
